Siroheme biosynthesis in Shewanella loihica PV-4

Class: Porphyrin-containing compound metabolism. Proteins placed by automatic annotation (unreviewed entries).

Sub-pathway: sirohydrochlorin from precorrin-2
Step 1 of 1: precorrin-2 dehydrogenase (EC 1.3.1.76). Genes: Shew_2332 (A3QFF0)
  precorrin-2 + NAD(+) = sirohydrochlorin + NADH + 2 H(+) [RHEA:15613]

Not placed at a step:
Other members. Genes: Shew_0672 (A3QAP6)
